Tetrahydrofolate biosynthesis in Malaciobacter pacificus

Class: Cofactor biosynthesis. Proteins placed by automatic annotation (unreviewed entries).

Sub-pathway: 5,6,7,8-tetrahydrofolate from 7,8-dihydrofolate
Step 1 of 1: dihydrofolate reductase (EC 1.5.1.3). Genes: folA (APAC_2227, A0A5C2HAM9)
  (6S)-5,6,7,8-tetrahydrofolate + NADP(+) = 7,8-dihydrofolate + NADPH + H(+) [RHEA:15009]

Not placed at a step:
Other members. Genes: folC (APAC_0425, A0A5C2H8P0), folK (APAC_0518, A0A5C2H8Y1)
